Purine nucleoside salvage in Enterococcus termitis

Class: Purine metabolism. Proteins placed by automatic annotation (unreviewed entries).

Member: purine-nucleoside phosphorylase (EC 2.4.2.1). Genes: BCR25_15130 (A0A1E5H223)
  a purine 2'-deoxy-D-ribonucleoside + phosphate = a purine nucleobase + 2-deoxy-alpha-D-ribose 1-phosphate [RHEA:36431]
